Tetrahydrofolate biosynthesis in Sphingobacterium paucimobilis HER1398

Class: Cofactor biosynthesis. Proteins placed by automatic annotation (unreviewed entries).

Sub-pathway: 7,8-dihydrofolate from 2-amino-4-hydroxy-6-hydroxymethyl-7,8-dihydropteridine diphosphate and 4-aminobenzoate
Step 1 of 2: dihydropteroate synthase (EC 2.5.1.15). Genes: M472_07505 (U2J0Z1)
  (7,8-dihydropterin-6-yl)methyl diphosphate + 4-aminobenzoate = 7,8-dihydropteroate + diphosphate [RHEA:19949]

Sub-pathway: 5,6,7,8-tetrahydrofolate from 7,8-dihydrofolate
Step 1 of 1: dihydrofolate reductase (EC 1.5.1.3). Genes: M472_19635 (U2I0C5)
  (6S)-5,6,7,8-tetrahydrofolate + NADP(+) = 7,8-dihydrofolate + NADPH + H(+) [RHEA:15009]

Not placed at a step:
Other members. Genes: M472_17170 (U2JCS6)
